# Glyoxylate and dicarboxylate metabolism - Torulaspora globosa
KEGG pathway tgb00630
Organism: Torulaspora globosa (Eukaryotes > Fungi > Ascomycetes > Saccharomycetes)
The steps and any description are KEGG's general ones. This genome's genes are matched to them by orthology.
Class: Metabolism > Carbohydrate metabolism

Glyoxylate cycle (module M00012, complete in this genome):
1) Acetyl-CoA + Oxaloacetate <=> Citrate. Citrate + CoA <=> Acetyl-CoA + H2O + Oxaloacetate (R00351, EC 2.3.3.1). Catalysed by citrate synthase: HG536_0B06080, HG536_C02985.
2) Citrate <=> cis-Aconitate. Citrate <=> cis-Aconitate + H2O (R01325, EC 4.2.1.3). Catalysed by aconitate hydratase: HG536_0E05680.
3) cis-Aconitate <=> Isocitrate. Isocitrate <=> cis-Aconitate + H2O (R01900, EC 4.2.1.3). Catalysed by aconitate hydratase: HG536_0E05680.
4) Isocitrate => Glyoxylate. Isocitrate <=> Succinate + Glyoxylate (R00479, EC 4.1.3.1). Catalysed by isocitrate/methylisocitrate lyase: HG536_0B06200, HG536_0C04950.
5) Acetyl-CoA + Glyoxylate <=> (S)-Malate. (S)-Malate + CoA <=> Acetyl-CoA + H2O + Glyoxylate (R00472, EC 2.3.3.9). Catalysed by malate synthase: HG536_0D03190.
6) (S)-Malate <=> Oxaloacetate. (S)-Malate + NAD+ <=> Oxaloacetate + NADH + H+ (R00342, EC 1.1.1.37). Catalysed by malate dehydrogenase: HG536_0A03220, HG536_0E02340, HG536_0G00440.

Further reactions:
- Acetyl-CoA => Acetoacetyl-CoA. 2 Acetyl-CoA <=> CoA + Acetoacetyl-CoA (R00238, EC 2.3.1.9). Catalysed by acetyl-CoA C-acetyltransferase: HG536_0H01610.
- Hydrogen peroxide => Oxygen. 2 Hydrogen peroxide <=> Oxygen + 2 H2O (R00009, EC 1.11.1.6). Catalysed by catalase: HG536_0B01590, HG536_0B01600, HG536_0H01440.
- Glycine => L-Serine. 5,10-Methylenetetrahydrofolate + Glycine + H2O <=> Tetrahydrofolate + L-Serine (R00945, EC 2.1.2.1). Catalysed by glycine hydroxymethyltransferase: HG536_0B06640, HG536_0F02210.
- Hydroxypyruvate => D-Glycerate. D-Glycerate + NAD+ <=> Hydroxypyruvate + NADH + H+ (R01388, EC 1.1.1.26). Catalysed by glyoxylate reductase: HG536_0B00930.
- D-Glycerate => 3-Phospho-D-glycerate. ATP + D-Glycerate <=> ADP + 3-Phospho-D-glycerate (R01514, EC 2.7.1.31). Catalysed by D-glycerate 3-kinase: HG536_0E05070.
- Glycine => Ammonia. Glycine + Tetrahydrofolate + NAD+ <=> 5,10-Methylenetetrahydrofolate + Ammonia + CO2 + NADH + H+ (R01221, EC 1.4.1.27). Catalysed by glycine cleavage system P protein (glycine dehydrogenase): HG536_0A08460; dihydrolipoyl dehydrogenase: HG536_0B06450; glycine cleavage system T protein (aminomethyltransferase): HG536_0C03150; glycine cleavage system H protein: HG536_0F04450.
- Oxalate => Oxalyl-CoA. ATP + Oxalate + CoA <=> AMP + Diphosphate + Oxalyl-CoA (R01558, EC 6.2.1.8). Catalysed by oxalate---CoA ligase: HG536_0H03620.
- Glycolate <=> Glyoxylate. Glycolate + NAD+ <=> Glyoxylate + NADH + H+ (R00717, EC 1.1.1.26). Catalysed by glyoxylate reductase: HG536_0B00930.
- L-Glutamate => L-Glutamine. ATP + L-Glutamate + Ammonia <=> ADP + Orthophosphate + L-Glutamine (R00253, EC 6.3.1.2). Catalysed by glutamine synthetase: HG536_0B04100.
- Acetate => Acetyl-CoA. ATP + Acetate + CoA <=> AMP + Diphosphate + Acetyl-CoA (R00235, EC 6.2.1.1). Catalysed by acetyl-CoA synthetase: HG536_0C00890, HG536_0F04580.
- N-Formylderivatives => Formate. Formamide + H2O <=> Formate + Ammonia (R00524, EC 3.5.1.49). Catalysed by formamidase: HG536_0A09680.
- N-Formylderivatives => Formate. L-Formylkynurenine + H2O <=> Formate + L-Kynurenine (R01959, EC 3.5.1.9). Catalysed by kynurenine formamidase: HG536_0A05530.

Compounds on the reference map, across all species:
Oxygen; CO2; Ammonia; Pyruvate; Acetyl-CoA; L-Glutamate; 2-Oxoglutarate; Hydrogen peroxide; Acetate; Oxaloacetate; Glycine; Succinate; Glyoxylate; Formate; L-Glutamine; L-Serine; Succinyl-CoA; Propanoyl-CoA; Glycerone phosphate; Butanoyl-CoA; (S)-Malate; Citrate; Glycolate; Hydroxypyruvate; 3-Phospho-D-glycerate; Oxalate; D-Glycerate; Glycolaldehyde; Isocitrate; Oxalyl-CoA; Acetoacetyl-CoA; cis-Aconitate; meso-Tartaric acid; 2-Phospho-D-glycerate; (S)-Methylmalonyl-CoA; Formyl-CoA; Crotonoyl-CoA; Pentanoyl-CoA; (R,R)-Tartaric acid; Dihydroxyfumarate; 2-Phosphoglycolate; 4-Hydroxy-2-oxoglutarate; 2-Hydroxy-3-oxopropanoate; D-Ribulose 1,5-bisphosphate; (R)-Methylmalonyl-CoA; Ethylene glycol; Mesaconate; 3-Ethylmalate; 3-Oxalomalate; 3-Propylmalate; Formyl phosphate; 2-Hydroxy-3-oxoadipate; 2-Hydroxy-3-oxosuccinate; trans-2,3-Epoxysuccinate; (R)-3-Hydroxybutanoyl-CoA; L-threo-3-Methylaspartate; L-Malyl-CoA; L-erythro-3-Methylmalyl-CoA; 2-Methylfumaryl-CoA; N-Formylderivatives; (2S)-Ethylmalonyl-CoA; (2S)-Methylsuccinyl-CoA; (2R)-Ethylmalonyl-CoA; D-Ribulose 1-phosphate

Modules complete in this genome:
- Glyoxylate cycle (M00012)
- Glycine cleavage system (M00621)

Related pathways:
- Glycolysis / Gluconeogenesis; Citrate cycle (TCA cycle); Pentose phosphate pathway; Ascorbate and aldarate metabolism; Fatty acid degradation; Purine metabolism; Alanine, aspartate and glutamate metabolism; Glycine, serine and threonine metabolism; Pyruvate metabolism; Carbon fixation by Calvin cycle; Vitamin B6 metabolism; Nitrogen metabolism
